Thiamine diphosphate biosynthesis in Roseospira visakhapatnamensis

Class: Cofactor biosynthesis. Proteins placed by automatic annotation (unreviewed entries).

Sub-pathway: thiamine phosphate from 4-amino-2-methyl-5-diphosphomethylpyrimidine and 4-methyl-5-(2-phosphoethyl)-thiazole
Step 1 of 1: thiamine phosphate synthase (EC 2.5.1.3). Genes: thiE (GGD89_003017, A0A7W6RG54)
  4-methyl-5-(2-phosphooxyethyl)-thiazole + 4-amino-2-methyl-5-(diphosphooxymethyl)pyrimidine + H(+) = thiamine phosphate + diphosphate [RHEA:22328]
  2-[(2R,5Z)-2-carboxy-4-methylthiazol-5(2H)-ylidene]ethyl phosphate + 4-amino-2-methyl-5-(diphosphooxymethyl)pyrimidine + 2 H(+) = thiamine phosphate + CO2 + diphosphate [RHEA:47844]
  2-(2-carboxy-4-methylthiazol-5-yl)ethyl phosphate + 4-amino-2-methyl-5-(diphosphooxymethyl)pyrimidine + 2 H(+) = thiamine phosphate + CO2 + diphosphate [RHEA:47848]

Sub-pathway: thiamine diphosphate from thiamine phosphate
Step 1 of 1: thiamine-phosphate kinase (EC 2.7.4.16). Genes: thiL (GGD89_000443, A0A7W6RA93)
  thiamine phosphate + ATP = thiamine diphosphate + ADP [RHEA:15913]

Not placed at a step:
Member: phosphomethylpyrimidine synthase (EC 4.1.99.17). Genes: thiC (GGD89_001699, A0A7W6W9R2)
  5-amino-1-(5-phospho-beta-D-ribosyl)imidazole + S-adenosyl-L-methionine = 4-amino-2-methyl-5-(phosphooxymethyl)pyrimidine + CO + 5'-deoxyadenosine + formate + L-methionine + 3 H(+) [RHEA:24840]
Member: thiazole synthase (EC 2.8.1.10). Genes: thiG (GGD89_001547, A0A7W6W9Z2)
  [ThiS sulfur-carrier protein]-C-terminal-Gly-aminoethanethioate + 2-iminoacetate + 1-deoxy-D-xylulose 5-phosphate = [ThiS sulfur-carrier protein]-C-terminal Gly-Gly + 2-[(2R,5Z)-2-carboxy-4-methylthiazol-5(2H)-ylidene]ethyl phosphate + 2 H2O + H(+) [RHEA:26297]
Member: aminopyrimidine aminohydrolase (EC 3.5.99.2). Genes: GGD89_000840 (A0A7W6RB00)
  4-amino-5-aminomethyl-2-methylpyrimidine + H2O = 4-amino-5-hydroxymethyl-2-methylpyrimidine + NH4(+) [RHEA:31799]
  thiamine + H2O = 5-(2-hydroxyethyl)-4-methylthiazole + 4-amino-5-hydroxymethyl-2-methylpyrimidine + H(+) [RHEA:17509]
Other members. Genes: GGD89_001846 (A0A7W6RDB4)
